One subsystem of Nitrospiraceae bacterium isolate NOB02 (Dengtongchu/Genome-metabolic-model), a genome-scale metabolic model of Nitrospiraceae bacterium: 14 reactions and 19 genes.
The model file names no subsystems; reactions are grouped by the subsystem or pathway that their identifiers have in BiGG, VMH, KEGG or MetaCyc, so a group may be only a fragment of its pathway.

1. FRD, EC 1.3.5.1
   FADH2 + Fumarate => FAD + Succinate  (cytosol)
   Genes: MEX5283080_1
   Rhea 30343, 30344; KEGG R00408; MetaNetX MNXR99636

2. Succinyl-CoA synthetase (ADP-forming), EC 6.2.1.5
   ATP + CoA + Succinate <=> ADP + Phosphate + Succinyl-CoA  (cytosol)
   Genes: MEX5280328_1 or (MEX5280326_1 and MEX5280328_1)
   Rhea 17661, 17662; KEGG R00405; MetaNetX MNXR104635

3. Fumarate reductase
   Fumarate + Menaquinol 8 => Menaquinone 8 + Succinate  (cytosol)
   Genes: MEX5283080_1 or (MEX5280325_1 and MEX5283080_1)
   Rhea 29215, 29216; MetaNetX MNXR99637

4. Fumarate reductase, EC 1.3.99.1
   2-Demethylmenaquinol 8 + Fumarate => 2-Demethylmenaquinone 8 + Succinate  (cytosol)
   Genes: MEX5283080_1 or (MEX5280325_1 and MEX5283080_1)
   MetaNetX MNXR99639

5. Fumarase, EC 4.2.1.2
   Fumarate + H2O <=> L-Malate  (cytosol)
   Genes: MEX5282339_1
   Rhea 12460, 12461; KEGG R01082; MetaNetX MNXR99705

6. Malate dehydrogenase, EC 1.1.1.299, 1.1.1.37
   L-Malate + NAD+ <=> H+ + NADH + Oxaloacetate  (cytosol)
   Genes: MEX5281090_1 or MEX5281236_1
   Rhea 21432, 21433; KEGG R00342; MetaNetX MNXR101439

7. Citrate synthase, EC 2.3.3.1, 2.3.3.16, 2.3.3.3
   Acetyl-CoA + H2O + Oxaloacetate => Citrate + CoA + H+  (cytosol)
   Genes: MEX5281409_1 or MEX5283231_1
   Rhea 16845, 16846; KEGG R00351; MetaNetX MNXR96920

8. ATP-Citrate lyase, EC 2.3.3.8, 4.1.3.6
   ATP + Citrate + CoA => Acetyl-CoA + ADP + Oxaloacetate + Phosphate  (cytosol)
   Genes: MEX5280320_1 or MEX5280321_1
   Rhea 21160, 21161; KEGG R00352; MetaNetX MNXR95268

9. Aconitate hydratase, EC 4.2.1.3
   Citrate <=> Isocitrate  (cytosol)
   Genes: MEX5280322_1
   Rhea 10336, 10337; KEGG R01324; MetaNetX MNXR95384

10. Isocitrate dehydrogenase (NADP), EC 1.1.1.42
   Isocitrate + NADP+ <=> 2-Oxoglutarate + CO2 + NADPH  (cytosol)
   Genes: MEX5280323_1 or MEX5283306_1
   Rhea 19629, 19630; KEGG R00267; MetaNetX MNXR100781

11. 2-Oxogluterate dehydrogenase, EC 1.2.1.52, 1.2.4.2, 1.8.1.4, 2.3.1.61
   2-Oxoglutarate + CoA + NAD+ => CO2 + NADH + Succinyl-CoA  (cytosol)
   Genes: MEX5280763_1 or MEX5281655_1 or MEX5283780_1 or (MEX5281655_1 and MEX5282939_1)
   Rhea 27786, 27787; KEGG R08549; MetaNetX MNXR95655

12. MNXR84838
   2-Oxoglutarate + CoA + 2 Oxidized ferredoxin => CO2 + 2 Reduced ferredoxin + H+ + Succinyl-CoA  (cytosol)

13. 2 oxoglutarate decarboxylase, EC 4.1.1.71
   2-Oxoglutarate + H+ => CO2 + Succinic semialdehyde  (cytosol)
   Genes: MEX5282708_1
   Rhea 10524, 10525; KEGG R00272; MetaNetX MNXR102243

14. Succinate dehydrogenase, EC 1.3.5.1
   FADH2 + Fumarate => FAD + Succinate  (cytosol)
   Genes: MEX5280325_1 or MEX5283080_1
   Rhea 30343, 30344; KEGG R00408; MetaNetX MNXR99636

Genes: MEX5280320_1, MEX5280321_1, MEX5280322_1, MEX5280763_1, MEX5281655_1, MEX5283780_1, MEX5282939_1, MEX5281409_1, MEX5283231_1, MEX5283080_1, MEX5280325_1, MEX5282339_1, MEX5280323_1, MEX5283306_1, MEX5281090_1, MEX5281236_1, MEX5282708_1, MEX5280328_1, MEX5280326_1

Subsystem: Citric Acid Cycle